# Bartonella henselae BM1374165

Carbohydrate-active enzymes of this genome, by CAZy family (locus or protein name [GenBank protein]).
Taxonomy ID: 38323
Lineage: cellular organisms; Bacteria; Pseudomonadati; Pseudomonadota; Alphaproteobacteria; Hyphomicrobiales; Bartonellaceae; Bartonella
Glycoside Hydrolases (GH) in 18 proteins; GlycosylTransferases (GT) in 9 proteins; Carbohydrate Esterases (CE) in 1 proteins; Carbohydrate-Binding Modules (CBM) in 2 proteins

GH3
  BM1374165_00540 (fragment) [CDO46560.1]
  BM1374165_00541 (fragment) [CDO46561.1]
  BM1374165_00542 (fragment) [CDO46562.1]
GH23
  BM1374165_01175 (Slt_2) [CDO47170.1]
  BM1374165_00480 (Slt_1) [CDO46500.1]
GH24
  BM1374165_00304 [CDO46327.1]
  BM1374165_01447 [CDO47423.1]
  BM1374165_01505 [CDO47479.1]
  BM1374165_00291 (fragment) [CDO46314.1]
  BM1374165_00292 (fragment) [CDO46315.1]
  BM1374165_00983 (fragment) [CDO46988.1]
  BM1374165_01116 (fragment) [CDO47116.1]
GH103
  BM1374165_00182 [CDO46207.1]
GHnc
  BM1374165_00079 [CDO46108.1]
  BM1374165_01614 (TrwN) [CDO47587.1]
  BM1374165_00929 (RlpA) [CDO46936.1]
GT4
  BM1374165_01210 (LpcC) [CDO47204.1]
GT19
  BM1374165_00621 (LpxB) [CDO46637.1]
GT28
  BM1374165_01164 (MurG) [CDO47161.1]
GT30
  BM1374165_00275 (KdtA) [CDO46299.1]
GT32
  BM1374165_00573 (fragment) [CDO46593.1]
GT51
  BM1374165_00447 (Mrca1) [CDO46467.1]
  BM1374165_00954 (Mrca2) [CDO46961.1]
GT84+GH189+GH94
  BM1374165_00094 [CDO46123.1]
GT119
  BM1374165_01165 (FtsW) [CDO47162.1]
CE11
  BM1374165_01157 (LpxC) [CDO47154.1]
CBM50
  BM1374165_00064 [CDO46093.1]
  BM1374165_00548 [CDO46568.1]